L-histidine biosynthesis in Lederbergia galactosidilytica

Class: Amino-acid biosynthesis. Proteins placed by automatic annotation (unreviewed entries).

Sub-pathway: L-histidine from 5-phospho-alpha-D-ribose 1-diphosphate
Step 1 of 9: ATP phosphoribosyltransferase (EC 2.4.2.17). Genes: hisG (ABB05_12645, A0A177ZQD6)
  1-(5-phospho-beta-D-ribosyl)-ATP + diphosphate = 5-phospho-alpha-D-ribose 1-diphosphate + ATP [RHEA:18473]
Step 3 of 9: phosphoribosyl-AMP cyclohydrolase (EC 3.5.4.19); phosphoribosyl-ATP diphosphatase (EC 3.6.1.31). Genes: hisI (ABB05_12670, A0A177ZQC0)
  1-(5-phospho-beta-D-ribosyl)-5'-AMP + H2O = 1-(5-phospho-beta-D-ribosyl)-5-[(5-phospho-beta-D-ribosylamino)methylideneamino]imidazole-4-carboxamide [RHEA:20049]
  1-(5-phospho-beta-D-ribosyl)-ATP + H2O = 1-(5-phospho-beta-D-ribosyl)-5'-AMP + diphosphate + H(+) [RHEA:22828]
Step 4 of 9: 1-(5-phosphoribosyl)-5-[(5-phosphoribosylamino)methylideneamino]imidazole-4-carboxamide isomerase (EC 5.3.1.16). Genes: hisA (ABB05_12660, A0A177ZRS7)
  1-(5-phospho-beta-D-ribosyl)-5-[(5-phospho-beta-D-ribosylamino)methylideneamino]imidazole-4-carboxamide = 5-[(5-phospho-1-deoxy-D-ribulos-1-ylimino)methylamino]-1-(5-phospho-beta-D-ribosyl)imidazole-4-carboxamide [RHEA:15469]
Step 5 of 9: imidazole glycerol-phosphate synthase (EC 4.3.2.10). Genes: hisF (ABB05_12665, A0A177ZSB7)
  5-[(5-phospho-1-deoxy-D-ribulos-1-ylimino)methylamino]-1-(5-phospho-beta-D-ribosyl)imidazole-4-carboxamide + L-glutamine = D-erythro-1-(imidazol-4-yl)glycerol 3-phosphate + 5-amino-1-(5-phospho-beta-D-ribosyl)imidazole-4-carboxamide + L-glutamate + H(+) [RHEA:24793]
Step 6 of 9: imidazoleglycerol-phosphate dehydratase (EC 4.2.1.19). Genes: hisB (ABB05_12655, A0A177ZTM1)
  D-erythro-1-(imidazol-4-yl)glycerol 3-phosphate = 3-(imidazol-4-yl)-2-oxopropyl phosphate + H2O [RHEA:11040]
Step 7 of 9: histidinol-phosphate transaminase (EC 2.6.1.9). Genes: hisC (ABB05_13625, A0A177ZPX0)
  L-histidinol phosphate + 2-oxoglutarate = 3-(imidazol-4-yl)-2-oxopropyl phosphate + L-glutamate [RHEA:23744]
Step 8 of 9: histidinol-phosphatase (EC 3.1.3.15). Genes: ABB05_06845 (A0A178A162)
  L-histidinol phosphate + H2O = L-histidinol + phosphate [RHEA:14465]
Step 9 of 9: histidinol dehydrogenase (EC 1.1.1.23). Genes: hisD (ABB05_12650, A0A177ZQI3)
  L-histidinol + 2 NAD(+) + H2O = L-histidine + 2 NADH + 3 H(+) [RHEA:20641]

Not placed at a step:
Other members. Genes: hisZ (ABB05_12640, A0A0Q9Y832)
